A KEGG organism pathway
Organism: Tsuneonella dongtanensis (Prokaryotes > Bacteria > Alphaproteobacteria > Tsuneonella)
The steps and any description are KEGG's general ones. This genome's genes are matched to them by orthology.

[Reactions]
* 3,4-Dihydroxybenzoate => 3-Carboxy-cis,cis-muconate. 3,4-Dihydroxybenzoate + Oxygen <=> 3-Carboxy-cis,cis-muconate (R01631, EC 1.13.11.3). Catalysed by protocatechuate 3,4-dioxygenase, beta subunit: pcaH (A6F68_02762).
* 3,4-Dihydroxybenzoate => 4-Carboxy-2-hydroxymuconate semialdehyde. 3,4-Dihydroxybenzoate + Oxygen <=> 4-Carboxy-2-hydroxymuconate semialdehyde (R01632, EC 1.13.11.8). Catalysed by protocatechuate 4,5-dioxygenase, alpha chain: ligA_1 (A6F68_01080); protocatechuate 4,5-dioxygenase, beta chain: ligB (A6F68_01079).

This pathway is Polycyclic aromatic hydrocarbon degradation - Tsuneonella dongtanensis.
KEGG pathway ado00624
Class: Metabolism > Xenobiotics biodegradation and metabolism
